L-lysine biosynthesis via DAP pathway in Neomicrococcus lactis

Class: Amino-acid biosynthesis. Proteins placed by automatic annotation (unreviewed entries).

Sub-pathway: (S)-tetrahydrodipicolinate from L-aspartate
Step 1 of 4: aspartate kinase (EC 2.7.2.4). Genes: BKA12_001645 (A0A7W9DBD9)
  L-aspartate + ATP = 4-phospho-L-aspartate + ADP [RHEA:23776]
Step 2 of 4: aspartate-semialdehyde dehydrogenase (EC 1.2.1.11). Genes: BKA12_000094 (A0A7W8Y8S8)
  L-aspartate 4-semialdehyde + phosphate + NADP(+) = 4-phospho-L-aspartate + NADPH + H(+) [RHEA:24284]
Step 3 of 4: 4-hydroxy-tetrahydrodipicolinate synthase (EC 4.3.3.7). Genes: dapA (BKA12_001110, A0A7W8YB69)
  L-aspartate 4-semialdehyde + pyruvate = (2S,4S)-4-hydroxy-2,3,4,5-tetrahydrodipicolinate + H2O + H(+) [RHEA:34171]
Step 4 of 4: 4-hydroxy-tetrahydrodipicolinate reductase (EC 1.17.1.8). Genes: dapB (BKA12_001113, A0A7W8YAL6)
  (S)-2,3,4,5-tetrahydrodipicolinate + NAD(+) + H2O = (2S,4S)-4-hydroxy-2,3,4,5-tetrahydrodipicolinate + NADH + H(+) [RHEA:35323]
  (S)-2,3,4,5-tetrahydrodipicolinate + NADP(+) + H2O = (2S,4S)-4-hydroxy-2,3,4,5-tetrahydrodipicolinate + NADPH + H(+) [RHEA:35331]

Sub-pathway: LL-2,6-diaminopimelate from (S)-tetrahydrodipicolinate (succinylase route)
Step 1 of 3: 2,3,4,5-tetrahydropyridine-2,6-dicarboxylate N-succinyltransferase (EC 2.3.1.117). Genes: dapD (BKA12_000254, A0A7W8Y926)
  (S)-2,3,4,5-tetrahydrodipicolinate + succinyl-CoA + H2O = (S)-2-succinylamino-6-oxoheptanedioate + CoA [RHEA:17325]

Sub-pathway: DL-2,6-diaminopimelate from LL-2,6-diaminopimelate
Step 1 of 1: diaminopimelate epimerase (EC 5.1.1.7). Genes: dapF (BKA12_001099, A0A7W8YAL5)
  (2S,6S)-2,6-diaminopimelate = meso-2,6-diaminopimelate [RHEA:15393]

Sub-pathway: L-lysine from DL-2,6-diaminopimelate
Step 1 of 1: diaminopimelate decarboxylase (EC 4.1.1.20). Genes: lysA (BKA12_000497, A0A7W8Y9Q3)
  meso-2,6-diaminopimelate + H(+) = L-lysine + CO2 [RHEA:15101]
